MapMan bin: External stimuli response > symbiont > lipid biosynthesis > glycerol-3-phosphate acyl transferase (RAM2)
Species: Musa acuminata
Database: MapMan bin assignment (PLAZA 5.0)
Identifier: 26.10.3.2
Parent bin: External stimuli response > symbiont > lipid biosynthesis

Genes assigned to this bin (1):
- Ma05_g14860
